Phosphatidylglycerol biosynthesis in Yamadazyma tenuis ATCC 10573

Class: Phospholipid metabolism. Proteins placed by automatic annotation (unreviewed entries).

Sub-pathway: phosphatidylglycerol from CDP-diacylglycerol
Step 1 of 2: CDP-diacylglycerol--glycerol-3-phosphate 1-phosphatidyltransferase (EC 2.7.8.5). Genes: CANTEDRAFT_91743 (G3AWM7)
  a CDP-1,2-diacyl-sn-glycerol + sn-glycerol 3-phosphate = a 1,2-diacyl-sn-glycero-3-phospho-(1'-sn-glycero-3'-phosphate) + CMP + H(+) [RHEA:12593]
